One subsystem of AGORA2 Enterobacter asburiae LF7a, a genome-scale metabolic model of Enterobacter asburiae LF7a, version 2.01: 3 reactions and 3 genes.

reaction | equation | compartment | EC | gene rule | PMID
Cystathionine Gamma-Lyase | H2O + selenomethionine ⇌ 2-Oxobutanoate + Methaneselenol + Ammonium | cytosol | 4.4.1.1 | 640513.3.1959.peg | -
Selanocystathionine Beta-Synthase | Selenohomocysteine + L-serine → H2O + Selenocystathionine | cytosol | 4.2.1.22 | g.27062.CDS.1675 | -
Selenophosphate Synthase | ATP + H2O + Selenide → AMP + phosphate + Selenophosphate | cytosol | 2.7.9.3 | g.27062.CDS.1272 | -

Subsystem: Selenoamino acid metabolism